IGFBP5: predicted functional interactions
Reactome functional interaction network. Organism: Homo sapiens.

- IGFBP5 has a predicted functional interaction (classifier score) with IGFBP2 (0.92).